Protoporphyrin-IX biosynthesis in Xenorhabdus stockiae

Class: Porphyrin-containing compound metabolism. Proteins placed by automatic annotation (unreviewed entries).

Sub-pathway: 5-aminolevulinate from L-glutamyl-tRNA(Glu)
Step 1 of 2: glutamyl-tRNA reductase (EC 1.2.1.70). Genes: hemA (Xsto_01714, A0A2D0KQS5)
  (S)-4-amino-5-oxopentanoate + tRNA(Glu) + NADP(+) = L-glutamyl-tRNA(Glu) + NADPH + H(+) [RHEA:12344]
Step 2 of 2: glutamate-1-semialdehyde 2,1-aminomutase (EC 5.4.3.8). Genes: hemL (Xsto_02258, A0A2D0KNU9)
  (S)-4-amino-5-oxopentanoate = 5-aminolevulinate [RHEA:14265]

Sub-pathway: coproporphyrinogen-III from 5-aminolevulinate
Step 1 of 4: porphobilinogen synthase (EC 4.2.1.24). Genes: Xsto_00321 (A0A2D0KVK8)
  2 5-aminolevulinate = porphobilinogen + 2 H2O + H(+) [RHEA:24064]
Step 2 of 4: hydroxymethylbilane synthase (EC 2.5.1.61). Genes: hemC (Xsto_00799, A0A2D0KTN6)
  4 porphobilinogen + H2O = hydroxymethylbilane + 4 NH4(+) [RHEA:13185]
Step 3 of 4: uroporphyrinogen-III synthase (EC 4.2.1.75). Genes: Xsto_00798 (A0A2D0KTQ1)
  hydroxymethylbilane = uroporphyrinogen III + H2O [RHEA:18965]
Step 4 of 4: uroporphyrinogen decarboxylase (EC 4.1.1.37). Genes: hemE (Xsto_02685, A0A2D0KMY9)
  uroporphyrinogen III + 4 H(+) = coproporphyrinogen III + 4 CO2 [RHEA:19865]

Sub-pathway: protoporphyrinogen-IX from coproporphyrinogen-III (AdoMet route)
Step 1 of 1: coproporphyrinogen dehydrogenase (EC 1.3.98.3). Genes: Xsto_02734 (A0A2D0KNB4)
  coproporphyrinogen III + 2 S-adenosyl-L-methionine = protoporphyrinogen IX + 2 5'-deoxyadenosine + 2 L-methionine + 2 CO2 [RHEA:15425]

Sub-pathway: protoporphyrinogen-IX from coproporphyrinogen-III (O2 route)
Step 1 of 1: coproporphyrinogen oxidase (EC 1.3.3.3). Genes: hemF (Xsto_02870, A0A2D0KMR0)
  coproporphyrinogen III + O2 + 2 H(+) = protoporphyrinogen IX + 2 CO2 + 2 H2O [RHEA:18257]

Sub-pathway: protoporphyrin-IX from protoporphyrinogen-IX
Step 1 of 1: protoporphyrinogen IX dehydrogenase (quinone) (EC 1.3.5.3). Genes: hemG (Xsto_01325, A0A2D0KSI9)
  protoporphyrinogen IX + 3 a ubiquinone = protoporphyrin IX + 3 a ubiquinol [RHEA:63936]
  protoporphyrinogen IX + 3 a menaquinone = protoporphyrin IX + 3 a menaquinol [RHEA:27409]
  protoporphyrinogen IX + 3 a quinone = protoporphyrin IX + 3 a quinol [RHEA:65032]
